A KEGG organism pathway
Organism: Natrinema zhouii (Prokaryotes > Archaea > Methanobacteriota > Natrinema)
Derived from the reference map by orthology, which does not show that the pathway is active here.

[Genes]
- HYG81_11895: peptidylprolyl isomerase [K03767; EC 5.2.1.8]
- HYG81_11900: peptidylprolyl isomerase [K03767; EC 5.2.1.8]
- HYG81_07495: DNA-directed RNA polymerase, subunit E'' [K15171]
- HYG81_02130: transcription elongation factor Spt5 [K15172]

The pathway described above: Viral life cycle - HIV-1 - Natrinema zhouii
KEGG pathway nay03250
Class: Genetic Information Processing > Information processing in viruses
